One subsystem of Gut microbiome atlas model msp_1340, a genome-scale metabolic model of unclassified Butyricimonas (metagenomic species pangenome msp_1340): 3 reactions.
The model file names no subsystems; reactions are grouped by the subsystem or pathway that their identifiers have in BiGG, VMH, KEGG or MetaCyc, so a group may be only a fragment of its pathway.

1. L-Alanine racemase, EC 5.1.1.1
   L-Alanine ⇌ D-Alanine  (cytosol)

2. D-AlanineD-Alanine ligase (ADP-forming), EC 6.3.2.4
   ATP + 2 D-Alanine → ADP + Phosphate + H+ + Ala-Ala  (cytosol)

3. D-Alanine:poly(ribitol phosphate) ligase (AMP-forming), EC 6.1.1.13
   ATP + D-Alanine + (Ribitol phosphate)n ⇌ PPi + AMP + O-D-Alanyl-poly(ribitol phosphate)  (cytosol)

Subsystem: D-Alanine metabolism